Nutrient uptake > phosphorus assimilation > phosphate uptake > phosphate transporter trafficking factor (PHF1)
Dioscorea dumetorum, MapMan bin assignment (PLAZA 5.0)

Identifier: 25.3.2.3
Parent bin: Nutrient uptake > phosphorus assimilation > phosphate uptake

Genes assigned to this bin (1):
- DDU693G0486
